Regulon: Tp1g08750 targets
Species: Thellungiella parvula
Database: PlantRegMap
Method: promoter scan with the factor's binding motif, no further support

Genes with the motif in their promoter (201):
Tp1g00790, Tp1g00810, Tp1g02070, Tp1g02690, Tp1g02760, Tp1g05580, Tp1g07320, Tp1g08400, Tp1g09760, Tp1g09890, Tp1g11360, Tp1g11550, Tp1g12600, Tp1g14080, Tp1g14740, Tp1g15710, Tp1g15890, Tp1g16960, Tp1g18330, Tp1g19310, Tp1g19850, Tp1g20780, Tp1g23930, Tp1g24920, Tp1g25280,
Tp1g26580, Tp1g33840, Tp1g34380, Tp1g35100, Tp1g36870, Tp1g37520, Tp1g38050, Tp1g40460, Tp1g40490, Tp1g40840, Tp1g40860, Tp1g41780, Tp2g02010, Tp2g02180, Tp2g03160, Tp2g08060, Tp2g11890, Tp2g16810, Tp2g17720, Tp2g17730, Tp2g18580, Tp2g18710, Tp2g22430, Tp2g22600, Tp2g23050,
Tp2g24070, Tp2g26860, Tp2g27050, Tp2g29130, Tp2g29550, Tp3g00080, Tp3g01580, Tp3g01750, Tp3g03220, Tp3g05980, Tp3g06370, Tp3g09900, Tp3g10720, Tp3g11760, Tp3g13490, Tp3g14110, Tp3g15840, Tp3g16050, Tp3g16920, Tp3g17800, Tp3g17820, Tp3g17850, Tp3g17910, Tp3g20090, Tp3g21850,
Tp3g22700, Tp3g22940, Tp3g27760, Tp3g28350, Tp3g29570, Tp3g29670, Tp3g33140, Tp3g33680, Tp3g33690, Tp3g33880, Tp3g33890, Tp3g34170, Tp4g00630, Tp4g01540, Tp4g01850, Tp4g04310, Tp4g05090, Tp4g07340, Tp4g11830, Tp4g13750, Tp4g14920, Tp4g16290, Tp4g17660, Tp4g18880, Tp4g18960,
Tp4g20960, Tp4g21150, Tp4g24530, Tp4g24890, Tp4g25620, Tp4g26560, Tp4g26990, Tp4g27270, Tp4g28070, Tp4g28780, Tp4g28960, Tp4g29280, Tp4g29530, Tp5g00200, Tp5g00380, Tp5g00820, Tp5g01840, Tp5g02280, Tp5g02890, Tp5g03020, Tp5g06960, Tp5g10730, Tp5g11210, Tp5g18690, Tp5g19910,
Tp5g22580, Tp5g22650, Tp5g25880, Tp5g26100, Tp5g26520, Tp5g26790, Tp5g29470, Tp5g29890, Tp5g33540, Tp5g34350, Tp6g00070, Tp6g02410, Tp6g03980, Tp6g05530, Tp6g06170, Tp6g06760, Tp6g07440, Tp6g08460, Tp6g11950, Tp6g12970, Tp6g13730, Tp6g14090, Tp6g14320, Tp6g14670, Tp6g18030,
Tp6g18040, Tp6g18490, Tp6g19070, Tp6g21280, Tp6g21970, Tp6g25330, Tp6g25470, Tp6g25710, Tp6g25890, Tp6g26140, Tp6g28250, Tp6g28600, Tp6g29230, Tp6g29240, Tp6g29460, Tp6g31910, Tp6g35300, Tp6g35340, Tp6g37230, Tp6g37260, Tp6g37280, Tp6g38190, Tp6g39140, Tp6g39680, Tp6g39790,
Tp6g39940, Tp6g40620, Tp6g40800, Tp7g00100, Tp7g02280, Tp7g02290, Tp7g06840, Tp7g09540, Tp7g10310, Tp7g12310, Tp7g16390, Tp7g17750, Tp7g19990, Tp7g20290, Tp7g21100, Tp7g21130, Tp7g21780, Tp7g21950, Tp7g24200, Tp7g28650, Tp7g29540, Tp7g30770, Tp7g32120, Tp7g35880, Tp7g36430,
Tp7g36670
